(R)-pantothenate biosynthesis in Cyclobacterium marinum DSM 745

Class: Cofactor biosynthesis. Proteins placed by automatic annotation (unreviewed entries).

Sub-pathway: (R)-pantoate from 3-methyl-2-oxobutanoate
Step 1 of 2: 3-methyl-2-oxobutanoate hydroxymethyltransferase (EC 2.1.2.11). Genes: panB (Cycma_1879, G0IX83)
  (6R)-5,10-methylene-5,6,7,8-tetrahydrofolate + 3-methyl-2-oxobutanoate + H2O = 2-dehydropantoate + (6S)-5,6,7,8-tetrahydrofolate [RHEA:11824]
Step 2 of 2: 2-dehydropantoate 2-reductase (EC 1.1.1.169). Genes: Cycma_4725 (G0J4H1)
  (R)-pantoate + NADP(+) = 2-dehydropantoate + NADPH + H(+) [RHEA:16233]

Sub-pathway: beta-alanine from L-aspartate
Step 1 of 1: aspartate 1-decarboxylase (EC 4.1.1.11). Genes: panD (Cycma_1310, G0J0V5)
  L-aspartate + H(+) = beta-alanine + CO2 [RHEA:19497]

Sub-pathway: (R)-pantothenate from (R)-pantoate and beta-alanine
Step 1 of 1: pantoate--beta-alanine ligase (AMP-forming) (EC 6.3.2.1). Genes: panC (Cycma_1309, G0J0V4)
  (R)-pantoate + beta-alanine + ATP = (R)-pantothenate + AMP + diphosphate + H(+) [RHEA:10912]
